Glycolysis in Krasilnikoviella flava

Class: Carbohydrate degradation. Proteins placed by automatic annotation (unreviewed entries).

Sub-pathway: D-glyceraldehyde 3-phosphate and glycerone phosphate from D-glucose
Step 2 of 4: glucose-6-phosphate isomerase (EC 5.3.1.9). Genes: pgi (SAMN04324258_0924, A0A1T5IUF3)
  alpha-D-glucose 6-phosphate = beta-D-fructose 6-phosphate [RHEA:11816]
Step 3 of 4: diphosphate--fructose-6-phosphate 1-phosphotransferase (EC 2.7.1.90). Genes: pfp (SAMN04324258_3241, A0A1T5LA60)
  beta-D-fructose 6-phosphate + diphosphate = beta-D-fructose 1,6-bisphosphate + phosphate + H(+) [RHEA:13613]
Step 4 of 4: fructose-bisphosphate aldolase (EC 4.1.2.13). Genes: SAMN04324258_3524 (A0A1T5LJP2)
  beta-D-fructose 1,6-bisphosphate = D-glyceraldehyde 3-phosphate + dihydroxyacetone phosphate [RHEA:14729]

Sub-pathway: D-glyceraldehyde 3-phosphate from glycerone phosphate
Step 1 of 1: triose-phosphate isomerase (EC 5.3.1.1). Genes: SAMN04324258_0982 (A0A1T5J315), tpiA (SAMN04324258_2797, A0A1T5L534)
  D-glyceraldehyde 3-phosphate = dihydroxyacetone phosphate [RHEA:18585]

Sub-pathway: pyruvate from D-glyceraldehyde 3-phosphate
Step 2 of 5: phosphoglycerate kinase (EC 2.7.2.3). Genes: pgk (SAMN04324258_2796, A0A1T5L3V6)
  (2R)-3-phosphoglycerate + ATP = (2R)-3-phospho-glyceroyl phosphate + ADP [RHEA:14801]
Step 3 of 5: phosphoglycerate mutase (2,3-diphosphoglycerate-dependent) (EC 5.4.2.11); phosphoglycerate mutase (2,3-diphosphoglycerate-independent) (EC 5.4.2.12). Genes: gpmA (SAMN04324258_0625, A0A1T5IKF6)
  (2R)-2-phosphoglycerate = (2R)-3-phosphoglycerate [RHEA:15901]
Step 4 of 5: phosphopyruvate hydratase (EC 4.2.1.11). Genes: eno (SAMN04324258_0369, A0A1T5IDV3)
  (2R)-2-phosphoglycerate = phosphoenolpyruvate + H2O [RHEA:10164]
Step 5 of 5: pyruvate kinase (EC 2.7.1.40). Genes: SAMN04324258_2769 (A0A1T5L5E6)
  pyruvate + ATP = phosphoenolpyruvate + ADP + H(+) [RHEA:18157]
